Organism: Endobacter medicaginis. Proteins placed by automatic annotation (unreviewed entries).

Sub-pathway: 3-deoxy-D-manno-octulosonate from D-ribulose 5-phosphate
Step 2 of 3: 3-deoxy-8-phosphooctulonate synthase (EC 2.5.1.55). Genes: kdsA (FHR90_000561, A0A839USI8)
  D-arabinose 5-phosphate + phosphoenolpyruvate + H2O = 3-deoxy-alpha-D-manno-2-octulosonate-8-phosphate + phosphate [RHEA:14053]

Pathway: 3-deoxy-D-manno-octulosonate biosynthesis (carbohydrate biosynthesis) in Endobacter medicaginis.
